Organism: Mus musculus
Source: Rat Genome Database disease ontology annotations
Evidence codes: ISO sequence orthology

Genes annotated directly (1):
- Dock3 (dedicator of cyto-kinesis 3): ISO from OMIM; ISO from ClinVar PMID:19344873

Disease: Neurodevelopmental Disorder with Impaired Intellectual Development, Hypotonia, and Ataxia
NEDIDHA is caused by homozygous or compound heterozygous mutation in the DOCK3 gene (603123) on chromosome 3p21. (OMIM)
Identifier: DOID:9002933
Synonyms: NEDIDHA
Parent terms: is a intellectual disability; is a Neurodevelopmental Disorders; is a Ataxia; is a Muscle Hypotonia
